Gluconeogenesis in Halalkalibaculum roseum

Class: Carbohydrate biosynthesis. Proteins placed by automatic annotation (unreviewed entries).

Member: pyruvate, water dikinase (EC 2.7.9.2). Genes: ppsA (G3570_08020, A0A6M1T3M3)
  pyruvate + ATP + H2O = phosphoenolpyruvate + AMP + phosphate + 2 H(+) [RHEA:11364]
Member: glucose-6-phosphate isomerase (EC 5.3.1.9). Genes: pgi (G3570_08710, A0A6M1SV59)
  alpha-D-glucose 6-phosphate = beta-D-fructose 6-phosphate [RHEA:11816]
Member: triose-phosphate isomerase (EC 5.3.1.1). Genes: tpiA (G3570_09260, A0A6M1SP14)
  D-glyceraldehyde 3-phosphate = dihydroxyacetone phosphate [RHEA:18585]
Member: phosphoenolpyruvate carboxykinase (ATP) (EC 4.1.1.49). Genes: pckA (G3570_14585, A0A6M1SXU1), pckA (G3570_09290, A0A6M1T4A1)
  oxaloacetate + ATP = phosphoenolpyruvate + ADP + CO2 [RHEA:18617]
